L-threonine biosynthesis in Desulfonatronospira thiodismutans ASO3-1

Class: Amino-acid biosynthesis. Proteins placed by automatic annotation (unreviewed entries).

Sub-pathway: L-threonine from L-aspartate
Step 1 of 5: aspartate kinase (EC 2.7.2.4). Genes: Dthio_PD2517 (D6SQU7)
  L-aspartate + ATP = 4-phospho-L-aspartate + ADP [RHEA:23776]
Step 2 of 5: aspartate-semialdehyde dehydrogenase (EC 1.2.1.11). Genes: asd (Dthio_PD1644, D6SNG7)
  L-aspartate 4-semialdehyde + phosphate + NADP(+) = 4-phospho-L-aspartate + NADPH + H(+) [RHEA:24284]
Step 3 of 5: homoserine dehydrogenase (EC 1.1.1.3). Genes: Dthio_PD1473 (D6STW5)
  L-homoserine + NADP(+) = L-aspartate 4-semialdehyde + NADPH + H(+) [RHEA:15761]
Step 5 of 5: threonine synthase (EC 4.2.3.1). Genes: Dthio_PD0921 (D6SSC0)
  O-phospho-L-homoserine + H2O = L-threonine + phosphate [RHEA:10840]
